# RNA biosynthesis > RNA polymerase II-dependent transcription > transcription initiation > TFIIh basal transcription factor complex > CAK kinase module > cyclin-dependent kinase component

Organism: Cenchrus purpureus
Source: MapMan bin assignment (PLAZA 5.0)

Genes assigned to this bin (2):
- GWHGAORA002859
- GWHGAORA037826

Identifier: 15.3.3.5.2.2
Parent bin: RNA biosynthesis > RNA polymerase II-dependent transcription > transcription initiation > TFIIh basal transcription factor complex > CAK kinase module
